L-serine biosynthesis in Nitrolancea hollandica Lb

Class: Amino-acid biosynthesis. Proteins placed by automatic annotation (unreviewed entries).

Sub-pathway: L-serine from 3-phospho-D-glycerate
Step 1 of 3: phosphoglycerate dehydrogenase (EC 1.1.1.95); 2-oxoglutarate reductase (EC 1.1.1.399). Genes: NITHO_3350006 (I4EI63)
  (2R)-3-phosphoglycerate + NAD(+) = 3-phosphooxypyruvate + NADH + H(+) [RHEA:12641]
  (R)-2-hydroxyglutarate + NAD(+) = 2-oxoglutarate + NADH + H(+) [RHEA:49612]
